L-tryptophan degradation via kynurenine pathway in Alteribacillus iranensis

Class: Amino-acid degradation. Proteins placed by automatic annotation (unreviewed entries).

Sub-pathway: L-kynurenine from L-tryptophan
Step 1 of 2: tryptophan 2,3-dioxygenase (EC 1.13.11.11). Genes: kynA (SAMN05192532_10514, A0A1I2DZZ6)
  L-tryptophan + O2 = N-formyl-L-kynurenine [RHEA:24536]
Step 2 of 2: arylformamidase (EC 3.5.1.9). Genes: kynB (SAMN05192532_10516, A0A1I2E051)
  N-formyl-L-kynurenine + H2O = L-kynurenine + formate + H(+) [RHEA:13009]
